Peroxisome - Peromyscus leucopus (white-footed mouse)
KEGG pathway pleu04146
Organism: Peromyscus leucopus (white-footed mouse) (Eukaryotes > Animals > Mammals > Rodents)
Derived from the reference map by orthology, which does not show that the pathway is active here.
Class: Cellular Processes > Transport and catabolism

Peroxisomes are essential organelles that play a key role in redox signalling and lipid homeostasis. They contribute to many crucial metabolic processes such as fatty acid oxidation, biosynthesis of ether lipids and free radical detoxification. The biogenesis of peroxisomes starts with the early peroxins PEX3, PEX16 and PEX19 and proceeds via several steps. The import of membrane proteins into peroxisomes needs PEX19 for recognition, targeting and insertion via docking at PEX3. Matrix proteins in the cytosol are recognized by peroxisomal targeting signals (PTS) and transported to the docking complex at the peroxisomal membrane. Peroxisomes' deficiencies lead to severe and often fatal inherited peroxisomal disorders (PD). PDs are usually classified in two groups. The first group is disorders of peroxisome biogenesis which include Zellweger syndrome, and the second group is single peroxisomal enzyme deficiencies.

Interactions and regulation (reference wiring, genes placed by orthology):
* Key: -> activation, -| inhibition, => induced expression, =| repressed expression, --- binding, -+- dissociation, ..> indirect effect, -/- lost interaction, ... state change.
* Pex1 is linked to Pex6 (relation type not given)
* Pex6 is linked to Pex26 (relation type not given)
* Pex13 is linked to Pex14 (relation type not given)
* Pex5l/Pex5 is linked to Pex14 (relation type not given)

Genes:
* Prdx5 (114680678): peroxiredoxin-5, mitochondrial [K11187; EC 1.11.1.24]
* Acox2 (114680724): peroxisomal acyl-coenzyme A oxidase 2 isoform X1 [K10214; EC 1.17.99.3]
* Pex11b (114680917): peroxisomal membrane protein 11B isoform X1 [K13352]
* Decr2 (114681238): peroxisomal 2,4-dienoyl-CoA reductase [K13237; EC 1.3.1.124]
* Mvk (114681314): mevalonate kinase [K00869; EC 2.7.1.36]
* 114681495: peroxiredoxin-1-like [K13279; EC 1.11.1.24]
* 114682502: acetyl-CoA acyltransferase 1 [K07513; EC 2.3.1.16]
* 114682509: acetyl-CoA acyltransferase 1 [K07513; EC 2.3.1.16]
* 114682623: peroxiredoxin-1-like [K13279; EC 1.11.1.24]
* Pxmp2 (114682905): peroxisomal membrane protein 2 isoform X1 [K13347]
* Pex11g (114683183): peroxisomal membrane protein 11C isoform X1 [K13353]
* Mpv17l (114683986): mpv17-like protein isoform X1 [K13349]
* Ehhadh (114684255): peroxisomal bifunctional enzyme [K07514; EC 4.2.1.17, 1.1.1.35, 5.3.3.8]
* 114684664: enoyl-CoA hydratase / 3-hydroxyacyl-CoA dehydrogenase / 3,2-trans-enoyl-CoA isomerase [K07514; EC 4.2.1.17, 1.1.1.35, 5.3.3.8]
* Ech1 (114684700): delta(3,5)-Delta(2,4)-dienoyl-CoA isomerase, mitochondrial [K12663; EC 5.3.3.21]
* Pex3 (114686726): peroxisomal biogenesis factor 3 [K13336]
* Dao (114686975): LOW QUALITY PROTEIN: D-amino-acid oxidase [K00273; EC 1.4.3.3]
* Crot (114687552): peroxisomal carnitine O-octanoyltransferase isoform X2 [K05940; EC 2.3.1.137]
* 114687893: enoyl-CoA hydratase / 3-hydroxyacyl-CoA dehydrogenase / 3,2-trans-enoyl-CoA isomerase [K07514; EC 4.2.1.17, 1.1.1.35, 5.3.3.8]
* Pex1 (114688216): peroxisome biogenesis factor 1 isoform X1 [K13338; EC 3.6.4.-]
* 114688753: (S)-2-hydroxy-acid oxidase [K11517; EC 1.1.3.15]
* Mpv17l2 (114688967): LOW QUALITY PROTEIN: mpv17-like protein 2 [K13348]
* Hmgcll1 (114690269): 3-hydroxymethyl-3-methylglutaryl-CoA lyase, cytoplasmic [K01640; EC 4.1.3.4]
* Pex19 (114690698): peroxisomal biogenesis factor 19 isoform X1 [K13337]
* Sod2 (114691380): superoxide dismutase [Mn], mitochondrial [K04564; EC 1.15.1.1]
* Pipox (114691481): peroxisomal sarcosine oxidase [K00306; EC 1.5.3.1, 1.5.3.7]
* Nos2 (114691518): nitric oxide synthase, inducible [K13241; EC 1.14.13.39]
* Acot8 (114692624): acyl-coenzyme A thioesterase 8 isoform X1 [K11992; EC 3.1.2.27]
* Abcd2 (114693049): ATP-binding cassette sub-family D member 2 [K05676; EC 7.6.2.4]
* Paox (114693348): peroxisomal N(1)-acetyl-spermine/spermidine oxidase isoform X1 [K00308; EC 1.5.3.13]
* Pecr (114693602): peroxisomal trans-2-enoyl-CoA reductase [K07753; EC 1.3.1.38]
* Slc25a17 (114694294): peroxisomal membrane protein PMP34 isoform X1 [K13354]
* Hsd17b4 (114694768): peroxisomal multifunctional enzyme type 2 [K12405; EC 1.1.1.-, 4.2.1.107, 4.2.1.119]
* 114695066: peroxiredoxin-1-like [K13279; EC 1.11.1.24]
* Pex5l (114695347): PEX5-related protein isoform X1 [K13342]
* Xdh (114696109): LOW QUALITY PROTEIN: xanthine dehydrogenase/oxidase [K00106; EC 1.17.1.4, 1.17.3.2]
* Pex11a (114696171): peroxisomal membrane protein 11A [K13351]
* Idh2 (114696177): isocitrate dehydrogenase [NADP], mitochondrial [K00031; EC 1.1.1.42]
* Pex2 (114696356): peroxisome biogenesis factor 2 [K06664; EC 2.3.2.27, 2.3.2.36]
* Mpv17 (114696810): protein Mpv17 isoform X1 [K13348]
* Acsl5 (114697057): long-chain-fatty-acid--CoA ligase 5 [K01897; EC 6.2.1.3]
* Hmgcl (114697231): hydroxymethylglutaryl-CoA lyase, mitochondrial [K01640; EC 4.1.3.4]
* Mlycd (114697464): malonyl-CoA decarboxylase, mitochondrial [K01578; EC 4.1.1.9]
* Far1 (114697599): fatty acyl-CoA reductase 1 isoform X1 [K13356; EC 1.2.1.84]
* Pex13 (114697955): peroxisome biogenesis factor 13 [K13344]
* Gstk1 (114698018): glutathione S-transferase kappa 1 [K13299; EC 2.5.1.18]
* Abcd4 (114698185): lysosomal cobalamin transporter ABCD4 isoform X1 [K05678; EC 7.6.2.8]
* Acsl4 (114698329): long-chain-fatty-acid--CoA ligase 4 [K01897; EC 6.2.1.3]
* Sod1 (114698452): LOW QUALITY PROTEIN: superoxide dismutase [Cu-Zn] [K04565; EC 1.15.1.1]
* 114698557: (S)-2-hydroxy-acid oxidase [K11517; EC 1.1.3.15]
* Nudt19 (114698901): nucleoside diphosphate-linked moiety X motif 19 [K13355; EC 3.6.1.77]
* Cat (114699005): catalase [K03781; EC 1.11.1.6]
* Pex16 (114699712): peroxisomal biogenesis factor 16 [K13335]
* Nudt12 (114699812): peroxisomal NADH pyrophosphatase NUDT12 isoform X2 [K03426; EC 3.6.1.22]
* Nudt13 (114700190): nucleoside diphosphate-linked moiety X motif 13 isoform X1 [K03426; EC 3.6.1.22]
* Acsl6 (114700394): long-chain-fatty-acid--CoA ligase 6 isoform X1 [K01897; EC 6.2.1.3]
* Abcd3 (114700451): ATP-binding cassette sub-family D member 3 isoform X1 [K05677; EC 7.6.2.4]
* Pex26 (114700732): peroxisome assembly protein 26 isoform X1 [K13340]
* Agps (114700816): alkyldihydroxyacetonephosphate synthase, peroxisomal [K00803; EC 2.5.1.26]
* Acsl1 (114701182): long-chain-fatty-acid--CoA ligase 1 isoform X1 [K01897; EC 6.2.1.3]
* 114701421: Delta3-Delta2-enoyl-CoA isomerase [K13239; EC 5.3.3.8]
* 114701439: Delta3-Delta2-enoyl-CoA isomerase [K13239; EC 5.3.3.8]
* Acox3 (114702051): peroxisomal acyl-coenzyme A oxidase 3 isoform X1 [K00232; EC 1.3.3.6]
* Baat (114702315): bile acid-CoA:amino acid N-acyltransferase isoform X1 [K00659; EC 2.3.1.65, 3.1.2.27, 3.1.2.2]
* 114702326: bile acid-CoA:amino acid N-acyltransferase [K00659; EC 2.3.1.65, 3.1.2.27, 3.1.2.2]
* Crat (114702726): carnitine O-acetyltransferase isoform X1 [K00624; EC 2.3.1.7]
* Acsl3 (114703305): long-chain-fatty-acid--CoA ligase 3 [K01897; EC 6.2.1.3]
* Hao1 (114703671): hydroxyacid oxidase 1 isoform X1 [K11517; EC 1.1.3.15]
* 114704444: peroxisomal membrane protein PMP34-like [K13354]
* Idh1 (114705065): isocitrate dehydrogenase [NADP] cytoplasmic [K00031; EC 1.1.1.42]
* Pex6 (114705346): peroxisome biogenesis factor 6 [K13339; EC 3.6.4.-]
* Abcd1 (114706187): ATP-binding cassette sub-family D member 1 [K05675; EC 7.6.2.4]
* Scp2 (114706215): non-specific lipid-transfer protein isoform X1 [K08764; EC 2.3.1.176]
* Pxmp4 (114706530): peroxisomal membrane protein 4 [K13350]
* Prdx1 (114707088): peroxiredoxin-1 [K13279; EC 1.11.1.24]
* Acox1 (114707102): peroxisomal acyl-coenzyme A oxidase 1 isoform X3 [K00232; EC 1.3.3.6]
* Gnpat (114707134): dihydroxyacetone phosphate acyltransferase isoform X1 [K00649; EC 2.3.1.42]
* Ephx2 (114707310): bifunctional epoxide hydrolase 2 [K08726; EC 3.3.2.10, 3.1.3.76]
* Ddo (114707515): D-aspartate oxidase isoform X1 [K00272; EC 1.4.3.1]
* Pex12 (114707712): peroxisome assembly protein 12 isoform X1 [K13345]
* Agxt (114707822): serine--pyruvate aminotransferase [K00830; EC 2.6.1.44, 2.6.1.45, 2.6.1.51]
* Pmvk (114707935): phosphomevalonate kinase isoform X1 [K13273; EC 2.7.4.2]
* Hacl1 (114708165): 2-hydroxyacyl-CoA lyase 1 [K12261; EC 4.1.2.63]
* Pex10 (114708245): peroxisome biogenesis factor 10 isoform X1 [K13346; EC 2.3.2.27]
* Phyh (114708537): phytanoyl-CoA dioxygenase, peroxisomal [K00477; EC 1.14.11.18]
* 114708717: dehydrogenase/reductase SDR family member 4 [K11147; EC 1.1.-.-]
* Pex5 (114708783): peroxisomal biogenesis factor 5 isoform X1 [K13342]
* Far2 (114708867): fatty acyl-CoA reductase 2 [K13356; EC 1.2.1.84]
* Slc27a2 (114709078): very long-chain acyl-CoA synthetase [K08746; EC 6.2.1.-, 6.2.1.3]
* Pex14 (114709674): peroxisomal membrane protein PEX14 [K13343]
* 114709687: peroxiredoxin-1-like [K13279; EC 1.11.1.24]
* Amacr (114710792): alpha-methylacyl-CoA racemase [K01796; EC 5.1.99.4]

Related pathways:
* Fatty acid degradation; Primary bile acid biosynthesis; Purine metabolism; Glycerophospholipid metabolism; Ether lipid metabolism; Retinol metabolism; Terpenoid backbone biosynthesis; PPAR signaling pathway
